Pyridoxine 5'-phosphate biosynthesis in Oxalobacter paraformigenes

Class: Cofactor biosynthesis. Proteins placed by automatic annotation (unreviewed entries).

Sub-pathway: pyridoxine 5'-phosphate from D-erythrose 4-phosphate
Step 3 of 5: phosphoserine transaminase (EC 2.6.1.52). Genes: serC (OFAG_02102, C3X755)
  O-phospho-L-serine + 2-oxoglutarate = 3-phosphooxypyruvate + L-glutamate [RHEA:14329]
  4-(phosphooxy)-L-threonine + 2-oxoglutarate = (R)-3-hydroxy-2-oxo-4-phosphooxybutanoate + L-glutamate [RHEA:16573]
Step 4 of 5: 4-hydroxythreonine-4-phosphate dehydrogenase (EC 1.1.1.262). Genes: pdxA (OFAG_01508, C3X569)
  4-(phosphooxy)-L-threonine + NAD(+) = 3-amino-2-oxopropyl phosphate + CO2 + NADH [RHEA:32275]
Step 5 of 5: pyridoxine 5'-phosphate synthase (EC 2.6.99.2). Genes: pdxJ (OFAG_01308, C3X4L9)
  3-amino-2-oxopropyl phosphate + 1-deoxy-D-xylulose 5-phosphate = pyridoxine 5'-phosphate + phosphate + 2 H2O + H(+) [RHEA:15265]
